Organism: Physcomitrium patens
Source: MapMan bin assignment (MapMan store resource 542)

Genes assigned to this bin (1):
- pp3s42_370v3.1

MapMan bin: Amino acid metabolism > glutamate group amino acid biosynthesis > glutamate-derived amino acids > proline > alternative pathway > pyrroline-2-carboxylate reductase
Identifier: 4.1.1.4.2.1
Parent bin: Amino acid metabolism > glutamate group amino acid biosynthesis > glutamate-derived amino acids > proline > alternative pathway
